A KEGG organism pathway
Organism: Pectobacterium aquaticum (Prokaryotes > Bacteria > Enterobacteria > Pectobacterium)
Projected from a reference pathway through KEGG orthologs, so not all of it need apply to this organism.

## Reaction sequence 1 (genes listed for only part of it)
(1) L-Glutamate => 4-Aminobutanoate. Reaction R00261. No gene is listed for this step.
(2) 4-Aminobutanoate <=> Succinate semialdehyde. 4-Aminobutanoate + 2-Oxoglutarate <=> Succinate semialdehyde + L-Glutamate (R01648, EC 2.6.1.19). Catalysed by 4-aminobutyrate aminotransferase: DMB82_0010135.
(3) Succinate semialdehyde => Succinate. Succinate semialdehyde + NAD+ + H2O <=> Succinate + NADH + H+ (R00713, EC 1.2.1.16). Catalysed by succinate-semialdehyde dehydrogenase / glutarate-semialdehyde dehydrogenase: DMB82_0010140. Alternatively: Succinate semialdehyde + NADP+ + H2O <=> Succinate + NADPH + H+ (R00714, EC 1.2.1.16, 1.2.1.79). Catalysed by succinate-semialdehyde dehydrogenase / glutarate-semialdehyde dehydrogenase: DMB82_0010140.

## Further reactions
* L-Glutamate <=> Ammonia + 2-Oxoglutarate. L-Glutamate + NADP+ + H2O <=> 2-Oxoglutarate + Ammonia + NADPH + H+ (R00248, EC 1.4.1.13, 1.4.1.4). Catalysed by glutamate dehydrogenase (NADP+): gdhA (DMB82_0020290); glutamate synthase (NADPH) large chain: gltB (DMB82_0001495); glutamate synthase (NADPH) small chain: DMB82_0001490.
* L-Glutamine + 2-Oxoglutarate => L-Glutamate. 2 L-Glutamate + NADP+ <=> L-Glutamine + 2-Oxoglutarate + NADPH + H+ (R00114, EC 1.4.1.13). Catalysed by glutamate synthase (NADPH) large chain: gltB; glutamate synthase (NADPH) small chain: DMB82_0001490.
* L-Glutamate => L-Glutamine. ATP + L-Glutamate + Ammonia <=> ADP + Orthophosphate + L-Glutamine (R00253, EC 6.3.1.2). Catalysed by glutamine synthetase: glnA (DMB82_0020320).
* L-Glutamine => Ammonia + L-Glutamate. L-Glutamine + H2O <=> L-Glutamate + Ammonia (R00256, EC 6.3.5.5). Catalysed by carbamoyl-phosphate synthase large subunit: carB (DMB82_0017410); carbamoyl-phosphate synthase small subunit: carA (DMB82_0017415).
* L-Glutamine => Carbamoyl phosphate. 2 ATP + L-Glutamine + HCO3- + H2O <=> 2 ADP + Orthophosphate + L-Glutamate + Carbamoyl phosphate (R00575, EC 6.3.5.5). Catalysed by carbamoyl-phosphate synthase large subunit: carB; carbamoyl-phosphate synthase small subunit: carA.
* 2-Oxoglutaramate => 2-Oxoglutarate. 2-Oxoglutaramate + H2O <=> 2-Oxoglutarate + Ammonia (R00269, EC 3.5.1.3). Catalysed by omega-amidase: DMB82_0004875.
* L-Glutamine => D-Glucosamine 6-phosphate. L-Glutamine + D-Fructose 6-phosphate <=> L-Glutamate + D-Glucosamine 6-phosphate (R00768, EC 2.6.1.16). Catalysed by glutamine---fructose-6-phosphate transaminase (isomerizing): glmS (DMB82_0020550).
* L-Glutamine => 5-Phosphoribosylamine. 5-Phosphoribosylamine + Diphosphate + L-Glutamate <=> L-Glutamine + 5-Phospho-alpha-D-ribose 1-diphosphate + H2O (R01072, EC 2.4.2.14). Catalysed by amidophosphoribosyltransferase: purF (DMB82_0007325).
* (S)-1-Pyrroline-5-carboxylate <=> L-Glutamate. (S)-1-Pyrroline-5-carboxylate + NAD+ + 2 H2O <=> L-Glutamate + NADH + H+ (R00707, EC 1.2.1.88). Catalysed by RHH-type transcriptional regulator, proline utilization regulon repressor / proline dehydrogenase / delta 1-pyrroline-5-carboxylate dehydrogenase: putA (DMB82_0019285).
* (S)-1-Pyrroline-5-carboxylate <=> L-Glutamate. (S)-1-Pyrroline-5-carboxylate + NADP+ + 2 H2O <=> L-Glutamate + NADPH + H+ (R00708, EC 1.2.1.88). Catalysed by RHH-type transcriptional regulator, proline utilization regulon repressor / proline dehydrogenase / delta 1-pyrroline-5-carboxylate dehydrogenase: putA.
* L-Alanine <=> Pyruvate. L-Alanine + 2-Oxoglutarate <=> Pyruvate + L-Glutamate (R00258, EC 2.6.1.2). Catalysed by alanine-synthesizing transaminase: DMB82_0007415.
* 2-Oxosuccinamate => Oxaloacetate. 2-Oxosuccinamate + H2O <=> Oxaloacetate + Ammonia (R00348, EC 3.5.1.3). Catalysed by omega-amidase: DMB82_0004875.
* L-Aspartate <=> Oxaloacetate. L-Aspartate + 2-Oxoglutarate <=> Oxaloacetate + L-Glutamate (R00355, EC 2.6.1.1). Catalysed by aspartate aminotransferase: DMB82_0009185.
* L-Aspartate => Oxaloacetate. L-Aspartate + H2O + Oxygen <=> Oxaloacetate + Ammonia + Hydrogen peroxide (R00357, EC 1.4.3.16). Catalysed by L-aspartate oxidase: nadB (DMB82_0005875).
* L-Aspartate => L-Asparagine. ATP + L-Aspartate + Ammonia <=> AMP + Diphosphate + L-Asparagine (R00483, EC 6.3.1.1). Catalysed by aspartate--ammonia ligase: asnA (DMB82_0020470).
* L-Asparagine => L-Aspartate. L-Asparagine + H2O <=> L-Aspartate + Ammonia (R00485, EC 3.5.1.1). Catalysed by L-asparaginase: ansA (DMB82_0011165), DMB82_0015350, DMB82_0018825; L-asparaginase / beta-aspartyl-peptidase: DMB82_0019725.
* L-Aspartate => Fumarate. L-Aspartate <=> Fumarate + Ammonia (R00490, EC 4.3.1.1). Catalysed by aspartate ammonia-lyase: aspA (DMB82_0001955), aspA (DMB82_0002600).
* L-Aspartate <=> D-Aspartate (R00491, EC 5.1.1.13). Catalysed by aspartate racemase: DMB82_0013485.
* L-Aspartate <=> L-Asparagine. ATP + L-Aspartate + L-Glutamine + H2O <=> AMP + Diphosphate + L-Asparagine + L-Glutamate (R00578, EC 6.3.5.4). Catalysed by asparagine synthase (glutamine-hydrolysing): asnB (DMB82_0014425).
* L-Aspartate => N6-(1,2-Dicarboxyethyl)-AMP. GTP + IMP + L-Aspartate <=> GDP + Orthophosphate + N6-(1,2-Dicarboxyethyl)-AMP (R01135, EC 6.3.4.4). Catalysed by adenylosuccinate synthase: DMB82_0017760.
* N6-(1,2-Dicarboxyethyl)-AMP => Fumarate. N6-(1,2-Dicarboxyethyl)-AMP <=> Fumarate + AMP (R01083, EC 4.3.2.2). Catalysed by adenylosuccinate lyase: purB (DMB82_0011660).
* L-Aspartate => N-Carbamoyl-L-aspartate. Carbamoyl phosphate + L-Aspartate <=> Orthophosphate + N-Carbamoyl-L-aspartate (R01397, EC 2.1.3.2). Catalysed by aspartate carbamoyltransferase catalytic subunit: pyrB (DMB82_0001830); aspartate carbamoyltransferase regulatory subunit: pyrI (DMB82_0001825).
* L-Aspartate => N-(L-Arginino)succinate. ATP + L-Citrulline + L-Aspartate <=> AMP + Diphosphate + N-(L-Arginino)succinate (R01954, EC 6.3.4.5). Catalysed by argininosuccinate synthase: argG (DMB82_0019885).
* N-(L-Arginino)succinate => Fumarate. N-(L-Arginino)succinate <=> Fumarate + L-Arginine (R01086, EC 4.3.2.1). Catalysed by argininosuccinate lyase: argH (DMB82_0019410).

## Compounds on the reference map, across all species
Ammonia; Pyruvate; L-Glutamate; 2-Oxoglutarate; Oxaloacetate; L-Alanine; Succinate; L-Aspartate; L-Glutamine; Fumarate; L-Asparagine; Citrate; Carbamoyl phosphate; Succinate semialdehyde; 4-Aminobutanoate; D-Glucosamine 6-phosphate; D-Aspartate; N-Carbamoyl-L-aspartate; 2-Oxoglutaramate; N-Acetyl-L-aspartate; 2-Oxosuccinamate; 5-Phosphoribosylamine; N-(L-Arginino)succinate; N6-(1,2-Dicarboxyethyl)-AMP; (S)-1-Pyrroline-5-carboxylate; N-Acetylaspartylglutamate; beta-Citryl-L-glutamate; N-Acetylaspartylglutamylglutamate

The pathway described above: Alanine, aspartate and glutamate metabolism - Pectobacterium aquaticum
KEGG pathway paqu00250
Class: Metabolism > Amino acid metabolism

## Related pathways
* Glycolysis / Gluconeogenesis; Citrate cycle (TCA cycle); Arginine biosynthesis; Purine metabolism; Pyrimidine metabolism; Glycine, serine and threonine metabolism; Monobactam biosynthesis; Lysine biosynthesis; Arginine and proline metabolism; Histidine metabolism; beta-Alanine metabolism; Cyanoamino acid metabolism; D-Amino acid metabolism; Glutathione metabolism; Amino sugar and nucleotide sugar metabolism; Pyruvate metabolism; Glyoxylate and dicarboxylate metabolism; Butanoate metabolism; C5-Branched dibasic acid metabolism; Nicotinate and nicotinamide metabolism; Pantothenate and CoA biosynthesis; Porphyrin metabolism; Nitrogen metabolism
